Organism: Cardamine hirsuta
Source: MapMan bin assignment (PLAZA 5.0)

Genes assigned to this bin (1):
- CARHR186810

MapMan bin: RNA biosynthesis > RNA polymerase II-dependent transcription > RNA polymerase-II assembly and nuclear import > nuclear import factor (RIMA)
Identifier: 15.3.1.2
Parent bin: RNA biosynthesis > RNA polymerase II-dependent transcription > RNA polymerase-II assembly and nuclear import
